Pathway: Teichoic acid biosynthesis - Acidithiobacillus caldus ATCC 51756
KEGG pathway acz00552
Organism: Acidithiobacillus caldus ATCC 51756 (Prokaryotes > Bacteria > other Pseudomonadota > Acidithiobacillus)
Derived from the reference map by orthology, which does not show that the pathway is active here.
Class: Metabolism > Glycan biosynthesis and metabolism

Teichoic acids (TAs) are a class of cell surface glycopolymers found in the cell wall of Gram-positive bacteria. They are anionic polymers consisting of glycerol phosphate (GroP) or ribitol phosphate (RboP) repeat units linked by phosphodiester bonds. There are two types of teichoic acids: wall teichoic acid (WTA), which is attached to peptidoglycan by a disaccharide linkage unit, and lipoteichoic acid (LTA), which is attached to the plasma membrane by the Glc-DAG anchor. The repat units of both WTA and LTA may further be modified by glycosyl residues and/or D-alanine esters, generating structural variations.

Reactions
  di-trans,poly-cis-Undecaprenyl diphosphate => di-trans,poly-cis-Undecaprenyl phosphate. di-trans,poly-cis-Undecaprenyl diphosphate + H2O <=> di-trans,poly-cis-Undecaprenyl phosphate + Orthophosphate (R05627, EC 3.6.1.27). Catalysed by undecaprenyl-diphosphatase: Acaty_c0684.

Compounds on the reference map, across all species
UDP-N-acetyl-alpha-D-glucosamine; Choline; D-Alanine; CDP-choline; Phosphatidylglycerol; CDP-glycerol; Choline phosphate; 1,2-Diacyl-sn-glycerol; CDP-ribitol; di-trans,poly-cis-Undecaprenyl diphosphate; UDP-2-acetamido-4-dehydro-2,6-dideoxyglucose; di-trans,poly-cis-Undecaprenyl phosphate; N-Acetyl-beta-D-mannosaminyl-(1->4)-N-acetyl-alpha-D-glucosaminyl-diphospho-ditrans,octacis-undecaprenol; UDP-D-glucose; UDP-D-galactose; UDP-N-acetyl-D-glucosamine; UDP-N-acetyl-D-galactosamine; UDP-N-acetyl-D-mannosamine; beta-GlcNAc-P-undecaprenol; N-Acetyl-alpha-D-glucosaminyl-diphospho-ditrans,octacis-undecaprenol; 4-O-[(2R)-1-Glycerophospho]-N-acetyl-beta-D-mannosaminyl-(1->4)-N-acetyl-alpha-D-glucosaminyl-diphospho-ditrans,octacis-undecaprenol; PolyGroP-WTA; alpha-Glycosylated WTA; Und-PP-GlcNAc-ManNAc-GroP-RboP; PolyRboP-WTA; beta-Glycosylated WTA; (Ala)1 (Glc)1 (GlcNAc)1 (Gro)1 (ManNAc)1 (Rib-ol)2 (*)1 (P)3 (PP-Und)1; (GlcNAc)1 (Gro)2 (ManNAc)1 (P)2 (PP-Und)1; (GlcNAc)1 (Gro)2 (ManNAc)1 (Rib-ol)1 (*)1 (P)3 (PP-Und)1; alpha-O-GlcNAcylated WTA; (Ala)1 (GlcNAc)2 (Gro)2 (ManNAc)1 (Rib-ol)1 (*)1 (P)3 (PP-Und)1; beta-O-GlcNAcylated WTA; (Ala)1 (GlcNAc)2 (Gro)2 (ManNAc)1 (Rib-ol)1 (*)1 (P)3 (PP-Und)1; (GlcNAc)2 (Gro)2 (ManNAc)1 (Rib-ol)1 (*)1 (P)3 (PP-Und)1; (Ala)1 (GlcNAc)2 (Gro)2 (ManNAc)1 (Rib-ol)1 (*)1 (P)3 (PP-Und)1; (Ala)1 (Glc)1 (GlcNAc)1 (Gro)2 (ManNAc)1 (*)1 (P)2 (PP-Und)1; beta-Glc-DAG; Glc2-DAG; GroP-Glc2DAG; Polyglycerolphosphate lipoteichoic acid; (DAG)1 (Glc)2 (GlcNAc)1 (Gro)2 (*)1 (P)2; (Ala)1 (DAG)1 (Glc)2 (GlcNAc)1 (Gro)2 (*)1 (P)2; alpha-Glc-DAG; GalGlc-DAG; GroP-Gal-Glc-DAG; Polyglycerolphosphate lipoteichoic acid; Und-P-Gal; (DAG)1 (Gal)2 (Glc)1 (Gro)2 (*)1 (P)2; (Ala)1 (DAG)1 (Gal)2 (Glc)1 (Gro)2 (*)1 (P)2; UDP-AATGal; (FucNAc4N)1 (PP-Und)1; (FucNAc4N)1 (Glc)1 (PP-Und)1; (FucNAc4N)1 (Glc)1 (Rib-ol)1 (P)1 (PP-Und)1; (FucNAc4N)1 (GalNAc)1 (Glc)1 (Rib-ol)1 (P)1 (PP-Und)1; (FucNAc4N)1 (GalNAc)2 (Glc)1 (Rib-ol)1 (P)1 (PP-Und)1; (Cho)1 (FucNAc4N)1 (GalNAc)2 (Glc)1 (Rib-ol)1 (P)2 (PP-Und)1; (Cho)2 (FucNAc4N)1 (GalNAc)2 (Glc)1 (Rib-ol)1 (P)3 (PP-Und)1; (Cho)4 (FucNAc4N)2 (GalNAc)4 (Glc)2 (Rib-ol)2 (*)1 (P)6 (PP-Und)1; (Cho)4 (DAG)1 (FucNAc4N)2 (GalNAc)4 (Glc)3 (Rib-ol)2 (*)1 (P)6

Related pathways
  Glycerolipid metabolism; Terpenoid backbone biosynthesis
